Cyanoamino acid metabolism - Halanaeroarchaeum sp. HSR-CO
KEGG pathway hahs00460
Organism: Halanaeroarchaeum sp. HSR-CO (Prokaryotes > Archaea > Methanobacteriota > Halanaeroarchaeum)
Projected from a reference pathway through KEGG orthologs, so not all of it need apply to this organism.
Class: Metabolism > Metabolism of other amino acids

## Reactions
* L-Asparagine => L-Aspartate. L-Asparagine + H2O <=> L-Aspartate + Ammonia (R00485, EC 3.5.1.1). Catalysed by L-asparaginase / beta-aspartyl-peptidase: iaaA2 (HSRCO_2545).
* 3-Cyano-L-alanine => gamma-Glutamyl-beta-cyanoalanine. 3-Cyano-L-alanine + L-Glutamate <=> gamma-Glutamyl-beta-cyanoalanine + H2O (R03970, EC 2.3.2.2). Catalysed by gamma-glutamyltranspeptidase / glutathione hydrolase: ggt (HSRCO_0023).
* 3-Aminopropiononitrile => gamma-Glutamyl-beta-aminopropiononitrile. 3-Aminopropiononitrile + L-Glutamate <=> gamma-Glutamyl-beta-aminopropiononitrile + H2O (R03971, EC 2.3.2.2). Catalysed by gamma-glutamyltranspeptidase / glutathione hydrolase: ggt.
* Glycine <=> L-Serine. 5,10-Methylenetetrahydrofolate + Glycine + H2O <=> Tetrahydrofolate + L-Serine (R00945, EC 2.1.2.1). Catalysed by glycine hydroxymethyltransferase: glyA (HSRCO_2166).

## Compounds on the reference map, across all species
Ammonia; Glycine; L-Aspartate; L-Serine; L-Phenylalanine; L-Tyrosine; L-Cysteine; L-Asparagine; L-Valine; Glutamate; L-Isoleucine; Formamide; Mandelonitrile; Prunasin; Hydrogen cyanide; Alanine; Linamarin; 3-Cyano-L-alanine; Acetone cyanohydrin; N-Hydroxy-L-tyrosine; (E)-2-Methylpropanal oxime; (S)-4-Hydroxymandelonitrile; (E)-4-Hydroxyphenylacetaldoxime; Dhurrin; 3-Aminopropiononitrile; gamma-Glutamyl-beta-cyanoalanine; alpha-Aminopropiononitrile; gamma-Amino-gamma-cyanobutanoate; gamma-Glutamyl-beta-aminopropiononitrile; Amygdalin; Lotaustralin; N,N-Dihydroxy-L-tyrosine; Phenylacetonitrile; (Z)-Phenylacetaldehyde oxime; (2R)-2-Hydroxy-2-methylbutanenitrile; (E)-2-Methylbutanal oxime; N-Hydroxy-L-phenylalanine; (E)-Phenylacetaldoxime; N,N-Dihydroxy-L-phenylalanine; N-Hydroxy-L-isoleucine; N,N-Dihydroxy-L-isoleucine; (Z)-2-Methylbutanal oxime; N-Hydroxy-L-valine; N,N-Dihydroxy-L-valine; (Z)-2-Methylpropanal oxime

## Related pathways
* Alanine, aspartate and glutamate metabolism; Glycine, serine and threonine metabolism; Cysteine and methionine metabolism; Valine, leucine and isoleucine biosynthesis; Tyrosine metabolism; Phenylalanine metabolism; beta-Alanine metabolism; Selenocompound metabolism; D-Amino acid metabolism; Glutathione metabolism; Nitrogen metabolism
